FoF1-type ATP synthase in Caloranaerobacter azorensis T3-1

Genome GCF_010669085.1 (Tissierellia); 8 of 12 orthologous groups present.

- AtpA, FoF1-type ATP synthase, alpha subunit (COG0056; EC 7.1.2.2): G3A45_RS10335 (WP_163235458.1, 506 aa)
  ATP + H2O + 4 H(+)(in) = ADP + phosphate + 5 H(+)(out)
- AtpD, FoF1-type ATP synthase, beta subunit (COG0055; EC 7.1.2.2): G3A45_RS10325 (WP_163235457.1, 465 aa)
  ATP + H2O + 4 H(+)(in) = ADP + phosphate + 5 H(+)(out)
- AtpG, FoF1-type ATP synthase, gamma subunit (COG0224; EC 7.1.2.2): G3A45_RS10330 (WP_035162975.1, 286 aa)
  ATP + H2O + 4 H(+)(in) = ADP + phosphate + 5 H(+)(out)
- AtpH, FoF1-type ATP synthase, delta subunit (COG0712; EC 7.1.2.2): G3A45_RS10340 (WP_035162977.1, 188 aa)
  ATP + H2O + 4 H(+)(in) = ADP + phosphate + 5 H(+)(out)
- AtpC, FoF1-type ATP synthase, epsilon subunit (COG0355; EC 7.1.2.2): G3A45_RS10320 (WP_163235456.1, 133 aa)
  ATP + H2O + 4 H(+)(in) = ADP + phosphate + 5 H(+)(out)
- AtpB, FoF1-type ATP synthase, membrane subunit a (COG0356; EC 7.1.2.2): G3A45_RS10355 (WP_250160107.1, 223 aa)
  ATP + H2O + 4 H(+)(in) = ADP + phosphate + 5 H(+)(out)
- AtpF, FoF1-type ATP synthase, membrane subunit b or b' (COG0711; EC 7.1.2.2): G3A45_RS10345 (WP_052045194.1, 170 aa)
  ATP + H2O + 4 H(+)(in) = ADP + phosphate + 5 H(+)(out)
- AtpE, FoF1-type ATP synthase, membrane subunit c/Archaeal/vacuolar-type H+-ATPase, subunit K (COG0636; EC 7.1.2.2): G3A45_RS10350 (WP_035162978.1, 88 aa)
  ATP + H2O + 4 H(+)(in) = ADP + phosphate + 5 H(+)(out)
Not found in this genome: AtpI (COG3312), AtpZ (COG5336), Atp1 (COG5756), AtpR (COG5757)
